Organism: Sphaeramia orbicularis. Proteins placed by automatic annotation (unreviewed entries).

Member: alpha-1,3-mannosyl-glycoprotein 2-beta-N-acetylglucosaminyltransferase (EC 2.4.1.101). Genes: mgat1b (A0A672Z383), mgat1a (A0A672ZY47)
  N(4)-(alpha-D-Man-(1->3)-[alpha-D-Man-(1->3)-[alpha-D-Man-(1->6)]-alpha-D-Man-(1->6)]-beta-D-Man-(1->4)-beta-D-GlcNAc-(1->4)-beta-D-GlcNAc)-L-asparaginyl-[protein] (N-glucan mannose isomer 5A1,2) + UDP-N-acetyl-alpha-D-glucosamine = N(4)-{beta-D-GlcNAc-(1->2)-alpha-D-Man-(1->3)-[alpha-D-Man-(1->3)-[alpha-D-Man-(1->6)]-alpha-D-Man-(1->6)]-beta-D-Man-(1->4)-beta-D-GlcNAc-(1->4)-beta-D-GlcNAc}-L-asparaginyl-[protein] + UDP + H(+) [RHEA:11456]
Member: D-ribitol-5-phosphate cytidylyltransferase (EC 2.7.7.40). Genes: crppa (A0A672Z1E7)
  D-ribitol 5-phosphate + CTP + H(+) = CDP-L-ribitol + diphosphate [RHEA:12456]
  D-ribose 5-phosphate + CTP + H(+) = CDP-D-ribose + diphosphate [RHEA:53872]
  D-ribulose 5-phosphate + CTP + H(+) = CDP-D-ribulose + diphosphate [RHEA:53612]
Member: glycoprotein 6-alpha-L-fucosyltransferase (EC 2.4.1.68). Genes: fut8b (A0A673AT49)
  N(4)-{beta-D-GlcNAc-(1->2)-alpha-D-Man-(1->3)-[beta-D-GlcNAc-(1->2)-alpha-D-Man-(1->6)]-beta-D-Man-(1->4)-beta-D-GlcNAc-(1->4)-beta-D-GlcNAc}-L-asparaginyl-[protein] + GDP-beta-L-fucose = an N(4)-{beta-D-GlcNAc-(1->2)-alpha-D-Man-(1->3)-[beta-D-GlcNAc-(1->2)-alpha-D-Man-(1->6)]-beta-D-Man-(1->4)-beta-D-GlcNAc-(1->4)-[alpha-L-Fuc-(1->6)]-beta-D-GlcNAc}-L-asparaginyl-[protein] + GDP + H(+) [RHEA:12985]
Member: UDP-N-acetylglucosamine--dolichyl-phosphate N-acetylglucosaminephosphotransferase (EC 2.7.8.15). Genes: dpagt1 (A0A672Z3D3)
  a di-trans,poly-cis-dolichyl phosphate + UDP-N-acetyl-alpha-D-glucosamine = an N-acetyl-alpha-D-glucosaminyl-diphospho-di-trans,poly-cis-dolichol + UMP [RHEA:13289]
Member: dolichyldiphosphatase (EC 3.6.1.43). Genes: LOC115430405 (A0A673AJ70)
  a di-trans,poly-cis-dolichyl diphosphate + H2O = a di-trans,poly-cis-dolichyl phosphate + phosphate + H(+) [RHEA:14385]
Member: xylosylprotein 4-beta-galactosyltransferase (EC 2.4.1.133). Genes: LOC115427306 (A0A672ZIA3)
  3-O-(beta-D-xylosyl)-L-seryl-[protein] + UDP-alpha-D-galactose = 3-O-(beta-D-galactosyl-(1->4)-beta-D-xylosyl)-L-seryl-[protein] + UDP + H(+) [RHEA:15297]
Member: N-acetylgalactosaminide beta-1,3-galactosyltransferase (EC 2.4.1.122). Genes: c1galt1la (A0A672YEZ5), ENSSORG00005009366.1 (A0A672ZP38), c1galt1lb (A0A673CQ27)
  an N-acetyl-alpha-D-galactosaminyl derivative + UDP-alpha-D-galactose = a beta-D-galactosyl-(1->3)-N-acetyl-alpha-D-galactosaminyl derivative + UDP + H(+) [RHEA:15621]
Member: alpha-1,6-mannosyl-glycoprotein 6-beta-N-acetylglucosaminyltransferase (EC 2.4.1.155). Genes: mgat5 (A0A672Y3W1), ENSSORG00005000552.1 (A0A672Y4I6), ENSSORG00005020887.1 (A0A673BWD7), LOC115421252 (A0A673CV81)
  N(4)-{beta-D-GlcNAc-(1->2)-[beta-D-GlcNAc-(1->4)]-alpha-D-Man-(1->3)-[beta-D-GlcNAc-(1->2)-alpha-D-Man-(1->6)]-beta-D-Man-(1->4)-beta-D-GlcNAc-(1->4)-beta-D-GlcNAc}-L-asparaginyl-[protein] + UDP-N-acetyl-alpha-D-glucosamine = N(4)-{beta-D-GlcNAc-(1->2)-[beta-D-GlcNAc-(1->4)]-alpha-D-Man-(1->3)-[beta-D-GlcNAc-(1->2)-[beta-D-GlcNAc-(1->6)]-alpha-D-Man-(1->6)]-beta-D-Man-(1->4)-beta-D-GlcNAc-(1->4)-beta-D-GlcNAc}-L-asparaginyl-[protein] + UDP + H(+) [RHEA:16921]
Member: dolichyl-phosphate-mannose--protein mannosyltransferase (EC 2.4.1.109). Genes: pomt1 (A0A673BMQ0), pomt2 (A0A673BYW6)
  a di-trans,poly-cis-dolichyl beta-D-mannosyl phosphate + L-seryl-[protein] = 3-O-(alpha-D-mannosyl)-L-seryl-[protein] + a di-trans,poly-cis-dolichyl phosphate + H(+) [RHEA:17377]
  a di-trans,poly-cis-dolichyl beta-D-mannosyl phosphate + L-threonyl-[protein] = 3-O-(alpha-D-mannosyl)-L-threonyl-[protein] + a di-trans,poly-cis-dolichyl phosphate + H(+) [RHEA:53396]
Member: N-acetyllactosamine synthase (EC 2.4.1.90). Genes: b4galt2 (A0A672Y706), b4galt4 (A0A672ZN58), LOC115410885 (A0A673AKE2), b4galt1l (A0A673APL0), si:dkey-199f5.8 (A0A673BA21)
  N-acetyl-D-glucosamine + UDP-alpha-D-galactose = beta-D-galactosyl-(1->4)-N-acetyl-D-glucosamine + UDP + H(+) [RHEA:17745]
Member: N-acetyllactosamine synthase (EC 2.4.1.90); neolactotriaosylceramide beta-1,4-galactosyltransferase (EC 2.4.1.275); beta-N-acetylglucosaminylglycopeptide beta-1,4-galactosyltransferase (EC 2.4.1.38). Genes: b4galt3 (A0A673ART2)
  N-acetyl-D-glucosamine + UDP-alpha-D-galactose = beta-D-galactosyl-(1->4)-N-acetyl-D-glucosamine + UDP + H(+) [RHEA:17745]
  a beta-D-GlcNAc-(1->3)-beta-D-Gal-(1->4)-beta-D-Glc-(1<->1)-Cer(d18:1(4E)) + UDP-alpha-D-galactose = a neolactoside nLc4Cer(d18:1(4E)) + UDP + H(+) [RHEA:31499]
  an N-acetyl-beta-D-glucosaminyl derivative + UDP-alpha-D-galactose = a beta-D-galactosyl-(1->4)-N-acetyl-beta-D-glucosaminyl derivative + UDP + H(+) [RHEA:22932]
  a neolactoside IV(3)-beta-GlcNAc-nLc4Cer + UDP-alpha-D-galactose = a neolactoside nLc6Cer + UDP + H(+) [RHEA:62548]
  a beta-D-glucosylceramide + UDP-alpha-D-galactose = a beta-D-galactosyl-(1->4)-beta-D-glucosyl-(1<->1)-ceramide + UDP + H(+) [RHEA:62552]
Member: N-acetyllactosamine synthase (EC 2.4.1.90); neolactotriaosylceramide beta-1,4-galactosyltransferase (EC 2.4.1.275); beta-N-acetylglucosaminylglycopeptide beta-1,4-galactosyltransferase (EC 2.4.1.38). Genes: b4galt3 (A0A673APD6)
  N-acetyl-D-glucosamine + UDP-alpha-D-galactose = beta-D-galactosyl-(1->4)-N-acetyl-D-glucosamine + UDP + H(+) [RHEA:17745]
  a beta-D-GlcNAc-(1->3)-beta-D-Gal-(1->4)-beta-D-Glc-(1<->1)-Cer(d18:1(4E)) + UDP-alpha-D-galactose = a neolactoside nLc4Cer(d18:1(4E)) + UDP + H(+) [RHEA:31499]
  an N-acetyl-beta-D-glucosaminyl derivative + UDP-alpha-D-galactose = a beta-D-galactosyl-(1->4)-N-acetyl-beta-D-glucosaminyl derivative + UDP + H(+) [RHEA:22932]
  a beta-D-glucosylceramide + UDP-alpha-D-galactose = a beta-D-galactosyl-(1->4)-beta-D-glucosyl-(1<->1)-ceramide + UDP + H(+) [RHEA:62552]
  a neolactoside IV(3)-beta-GlcNAc-nLc4Cer + UDP-alpha-D-galactose = a neolactoside nLc6Cer + UDP + H(+) [RHEA:62548]
Member: N-acetylglucosaminyl-proteoglycan 4-beta-glucuronosyltransferase (EC 2.4.1.225); glucuronosyl-N-acetylglucosaminyl-proteoglycan 4-alpha-N-acetylglucosaminyltransferase (EC 2.4.1.224). Genes: ext1b (A0A673AAF7), ext1c (A0A673ABM9), ENSSORG00005016625.1 (A0A673AZS9), LOC115436108 (A0A673CP28)
  3-O-{alpha-D-GlcNAc-[(1->4)-beta-D-GlcA-(1->4)-alpha-D-GlcNAc](n)-(1->4)-beta-D-GlcA-(1->3)-beta-D-Gal-(1->3)-beta-D-Gal-(1->4)-beta-D-Xyl}-L-seryl-[protein] + UDP-alpha-D-glucuronate = 3-O-{[(1->4)-beta-D-GlcA-(1->4)-alpha-D-GlcNAc](n+1)-(1->4)-beta-D-GlcA-(1->3)-beta-D-Gal-(1->3)-beta-D-Gal-(1->4)-beta-D-Xyl}-L-seryl-[protein] + UDP + H(+) [RHEA:20908]
  3-O-{[(1->4)-beta-D-GlcA-(1->4)-alpha-D-GlcNAc](n)-(1->4)-beta-D-GlcA-(1->3)-beta-D-Gal-(1->3)-beta-D-Gal-(1->4)-beta-D-Xyl}-L-seryl-[protein] + UDP-N-acetyl-alpha-D-glucosamine = 3-O-{alpha-D-GlcNAc-[(1->4)-beta-D-GlcA-(1->4)-alpha-D-GlcNAc](n)-(1->4)-beta-D-GlcA-(1->3)-beta-D-Gal-(1->3)-beta-D-Gal-(1->4)-beta-D-Xyl}-L-seryl-[protein] + UDP + H(+) [RHEA:16213]
Member: dolichyl-phosphate beta-D-mannosyltransferase (EC 2.4.1.83). Genes: dpm1 (A0A673BWP8)
  a di-trans,poly-cis-dolichyl phosphate + GDP-alpha-D-mannose = a di-trans,poly-cis-dolichyl beta-D-mannosyl phosphate + GDP [RHEA:21184]
Member: dolichyl-diphosphooligosaccharide--protein glycotransferase (EC 2.4.99.18). Genes: stt3a (A0A672YIA8), LOC115428968 (A0A673AZW1), LOC115435750 (A0A673CDW2)
  a di-trans,poly-cis-dolichyl diphosphooligosaccharide + L-asparaginyl-[protein] = N(4)-(oligosaccharide-(1->4)-N-acetyl-beta-D-glucosaminyl-(1->4)-N-acetyl-beta-D-glucosaminyl)-L-asparaginyl-[protein] + a di-trans,poly-cis-dolichyl diphosphate + H(+) [RHEA:22980]
Member: galactosylgalactosylxylosylprotein 3-beta-glucuronosyltransferase (EC 2.4.1.135). Genes: b3gat3 (A0A672Y7T2), LOC115432526 (A0A672YHJ5), b3gat2 (A0A673AHP0), b3gat1a (A0A673BQA3)
  3-O-(beta-D-galactosyl-(1->3)-beta-D-galactosyl-(1->4)-beta-D-xylosyl)-L-seryl-[protein] + UDP-alpha-D-glucuronate = 3-O-(beta-D-GlcA-(1->3)-beta-D-Gal-(1->3)-beta-D-Gal-(1->4)-beta-D-Xyl)-L-seryl-[protein] + UDP + H(+) [RHEA:24168]
Member: GDP-Man:Man1GlcNAc2-PP-dolichol alpha-1,3-mannosyltransferase (EC 2.4.1.132); GDP-Man:Man2GlcNAc2-PP-dolichol alpha-1,6-mannosyltransferase (EC 2.4.1.257). Genes: alg2 (A0A673A2I7)
  a beta-D-Man-(1->4)-beta-D-GlcNAc-(1->4)-alpha-D-GlcNAc-diphospho-di-trans,poly-cis-dolichol + GDP-alpha-D-mannose = an alpha-D-Man-(1->3)-beta-D-Man-(1->4)-beta-D-GlcNAc-(1->4)-alpha-D-GlcNAc-diphospho-di-trans,poly-cis-dolichol + GDP + H(+) [RHEA:29515]
  an alpha-D-Man-(1->3)-beta-D-Man-(1->4)-beta-D-GlcNAc-(1->4)-alpha-D-GlcNAc-diphospho-di-trans,poly-cis-dolichol + GDP-alpha-D-mannose = an alpha-D-Man-(1->3)-[alpha-D-Man-(1->6)]-beta-D-Man-(1->4)-beta-D-GlcNAc-(1->4)-alpha-D-GlcNAc-diphospho-di-trans,poly-cis-dolichol + GDP + H(+) [RHEA:29519]
  an alpha-D-Man-(1->6)-beta-D-Man-(1->4)-beta-D-GlcNAc-(1->4)-alpha-D-GlcNAc-diphospho-di-trans,poly-cis-dolichol + GDP-alpha-D-mannose = an alpha-D-Man-(1->3)-[alpha-D-Man-(1->6)]-beta-D-Man-(1->4)-beta-D-GlcNAc-(1->4)-alpha-D-GlcNAc-diphospho-di-trans,poly-cis-dolichol + GDP + H(+) [RHEA:79027]
  a beta-D-Man-(1->4)-beta-D-GlcNAc-(1->4)-alpha-D-GlcNAc-diphospho-di-trans,poly-cis-dolichol + GDP-alpha-D-mannose = an alpha-D-Man-(1->6)-beta-D-Man-(1->4)-beta-D-GlcNAc-(1->4)-alpha-D-GlcNAc-diphospho-di-trans,poly-cis-dolichol + GDP + H(+) [RHEA:79023]
Member: GDP-Man:Man3GlcNAc2-PP-dolichol alpha-1,2-mannosyltransferase (EC 2.4.1.131). Genes: alg11 (A0A672YV96), LOC115412933 (A0A673CRZ9)
  an alpha-D-Man-(1->3)-[alpha-D-Man-(1->6)]-beta-D-Man-(1->4)-beta-D-GlcNAc-(1->4)-alpha-D-GlcNAc-diphospho-di-trans,poly-cis-dolichol + 2 GDP-alpha-D-mannose = an alpha-D-Man-(1->2)-alpha-D-Man-(1->2)-alpha-D-Man-(1->3)-[alpha-D-Man-(1->6)]-beta-D-Man-(1->4)-beta-D-GlcNAc-(1->4)-alpha-D-GlcNAc-diphospho-di-trans,poly-cis-dolichol + 2 GDP + 2 H(+) [RHEA:29523]
Member: dolichyl-P-Man:Man5GlcNAc2-PP-dolichol alpha-1,3-mannosyltransferase (EC 2.4.1.258). Genes: alg3 (A0A673AM36)
  an alpha-D-Man-(1->2)-alpha-D-Man-(1->2)-alpha-D-Man-(1->3)-[alpha-D-Man-(1->6)]-beta-D-Man-(1->4)-beta-D-GlcNAc-(1->4)-alpha-D-GlcNAc-diphospho-di-trans,poly-cis-dolichol + a di-trans,poly-cis-dolichyl beta-D-mannosyl phosphate = an alpha-D-Man-(1->2)-alpha-D-Man-(1->2)-alpha-D-Man-(1->3)-[alpha-D-Man-(1->3)-alpha-D-Man-(1->6)]-beta-D-Man-(1->4)-beta-D-GlcNAc-(1->4)-alpha-D-GlcNAc-diphospho-di-trans,poly-cis-dolichol + a di-trans,poly-cis-dolichyl phosphate + H(+) [RHEA:29527]
Member: dolichyl-P-Man:Man7GlcNAc2-PP-dolichol alpha-1,6-mannosyltransferase (EC 2.4.1.260). Genes: alg12 (A0A672YKQ7)
  an alpha-D-Man-(1->2)-alpha-D-Man-(1->2)-alpha-D-Man-(1->3)-[alpha-D-Man-(1->2)-alpha-D-Man-(1->3)-alpha-D-Man-(1->6)]-beta-D-Man-(1->4)-beta-D-GlcNAc-(1->4)-alpha-D-GlcNAc-diphospho-di-trans,poly-cis-dolichol + a di-trans,poly-cis-dolichyl beta-D-mannosyl phosphate = an alpha-D-Man-(1->2)-alpha-D-Man-(1->2)-alpha-D-Man-(1->3)-[alpha-D-Man-(1->2)-alpha-D-Man-(1->3)-[alpha-D-Man-(1->6)]-alpha-D-Man-(1->6)]-beta-D-Man-(1->4)-beta-D-GlcNAc-(1->4)-alpha-D-GlcNAc-diphospho-di-trans,poly-cis-dolichol + a di-trans,poly-cis-dolichyl phosphate + H(+) [RHEA:29535]
Member: dolichyl-P-Glc:Man9GlcNAc2-PP-dolichol alpha-1,3-glucosyltransferase (EC 2.4.1.267). Genes: ENSSORG00005006294.1 (A0A672Z3L1)
  an alpha-D-Man-(1->2)-alpha-D-Man-(1->2)-alpha-D-Man-(1->3)-[alpha-D-Man-(1->2)-alpha-D-Man-(1->3)-[alpha-D-Man-(1->2)-alpha-D-Man-(1->6)]-alpha-D-Man-(1->6)]-beta-D-Man-(1->4)-beta-D-GlcNAc-(1->4)-alpha-D-GlcNAc-diphospho-di-trans,poly-cis-dolichol + a di-trans,poly-cis-dolichyl beta-D-glucosyl phosphate = an alpha-D-Glc-(1->3)-alpha-D-Man-(1->2)-alpha-D-Man-(1->2)-alpha-D-Man-(1->3)-[alpha-D-Man-(1->2)-alpha-D-Man-(1->3)-[alpha-D-Man-(1->2)-alpha-D-Man-(1->6)]-alpha-D-Man-(1->6)]-beta-D-Man-(1->4)-beta-D-GlcNAc-(1->4)-alpha-D-GlcNAc-diphospho-di-trans,poly-cis-dolichol + a di-trans,poly-cis-dolichyl phosphate + H(+) [RHEA:30635]
Member: glucosylceramide beta-1,4-galactosyltransferase (EC 2.4.1.274). Genes: b4galt6 (A0A672Z2L3), b4galt5 (A0A673AAQ1)
  a beta-D-glucosyl-(1<->1')-N-acylsphing-4-enine + UDP-alpha-D-galactose = a beta-D-Gal-(1->4)-beta-D-Glc-(1<->1)-Cer(d18:1(4E)) + UDP + H(+) [RHEA:31495]
Member: protein O-mannose beta-1,4-N-acetylglucosaminyltransferase (EC 2.4.1.312). Genes: pomgnt2 (A0A673C9B8)
  3-O-(alpha-D-mannosyl)-L-threonyl-[protein] + UDP-N-acetyl-alpha-D-glucosamine = 3-O-(N-acetyl-beta-D-glucosaminyl-(1->4)-alpha-D-mannosyl)-L-threonyl-[protein] + UDP + H(+) [RHEA:37663]
Member. Genes: b4gat1 (A0A673BYQ1)
  3-O-[beta-D-Xyl-(1->4)-Rib-ol-P-Rib-ol-P-3-beta-D-GalNAc-(1->3)-beta-D-GlcNAc-(1->4)-(O-6-P-alpha-D-Man)]-Thr-[protein] + UDP-alpha-D-glucuronate = 3-O-[beta-D-GlcA-(1->3)-beta-D-Xyl-(1->4)-Rib-ol-P-Rib-ol-P-3-beta-D-GalNAc-(1->3)-beta-D-GlcNAc-(1->4)-(O-6-P-alpha-D-Man)]-Thr-[protein] + UDP + H(+) [RHEA:46860]
Member: polypeptide N-acetylgalactosaminyltransferase (EC 2.4.1.41). Genes: galnt6 (A0A672ZAN6), galnt16 (A0A673A8Q2), LOC115411464 (A0A673BEQ0), LOC115411465 (A0A673BH05), galnt14 (A0A673C291), galnt10 (A0A673C3M9), galnt2 (A0A673C607), LOC115432778 (A0A673C7I2), galnt3 (A0A673CZM0)
  L-threonyl-[protein] + UDP-N-acetyl-alpha-D-galactosamine = a 3-O-[N-acetyl-alpha-D-galactosaminyl]-L-threonyl-[protein] + UDP + H(+) [RHEA:52424]
  L-seryl-[protein] + UDP-N-acetyl-alpha-D-galactosamine = a 3-O-[N-acetyl-alpha-D-galactosaminyl]-L-seryl-[protein] + UDP + H(+) [RHEA:23956]
Member: ditrans,polycis-polyprenyl diphosphate synthase [(2E,6E)-farnesyl diphosphate specific] (EC 2.5.1.87). Genes: LOC115415526 (A0A672Z7Q3)
  n isopentenyl diphosphate + (2E,6E)-farnesyl diphosphate = a di-trans,poly-cis-polyprenyl diphosphate + n diphosphate [RHEA:53008]
Member: dolichyl-phosphate-mannose--protein mannosyltransferase (EC 2.4.1.109). Genes: pomt2 (A0A673BYX3)
  a di-trans,poly-cis-dolichyl beta-D-mannosyl phosphate + L-threonyl-[protein] = 3-O-(alpha-D-mannosyl)-L-threonyl-[protein] + a di-trans,poly-cis-dolichyl phosphate + H(+) [RHEA:53396]
  a di-trans,poly-cis-dolichyl beta-D-mannosyl phosphate + L-seryl-[protein] = 3-O-(alpha-D-mannosyl)-L-seryl-[protein] + a di-trans,poly-cis-dolichyl phosphate + H(+) [RHEA:17377]
Member. Genes: pomgnt1 (A0A672ZUM6), ENSSORG00005010262.1 (A0A672ZUS0)
  3-O-(alpha-D-mannosyl)-L-threonyl-[protein] + UDP-N-acetyl-alpha-D-glucosamine = 3-O-(N-acetyl-beta-D-glucosaminyl-(1->2)-alpha-D-mannosyl)-L-threonyl-[protein] + UDP + H(+) [RHEA:54128]
Member. Genes: ENSSORG00005018570.1 (A0A673BHA9)
  an N-acetyl-alpha-neuraminyl-(2->3)-beta-D-galactosyl-(1->4)-N-acetyl-beta-D-glucosaminyl derivative + GDP-beta-L-fucose = an alpha-Neu5Ac-(2->3)-beta-D-Gal-(1->4)-[alpha-L-Fuc-(1->3)]-beta-D-GlcNAc derivative + GDP + H(+) [RHEA:56076]
Member: 4-galactosyl-N-acetylglucosaminide 3-alpha-L-fucosyltransferase (EC 2.4.1.152). Genes: LOC115424154 (A0A672YNH2)
  an N-acetyl-alpha-neuraminyl-(2->3)-beta-D-galactosyl-(1->4)-N-acetyl-beta-D-glucosaminyl derivative + GDP-beta-L-fucose = an alpha-Neu5Ac-(2->3)-beta-D-Gal-(1->4)-[alpha-L-Fuc-(1->3)]-beta-D-GlcNAc derivative + GDP + H(+) [RHEA:56076]
  a beta-D-galactosyl-(1->4)-N-acetyl-beta-D-glucosaminyl derivative + GDP-beta-L-fucose = a beta-D-galactosyl-(1->4)-[alpha-L-fucosyl-(1->3)]-N-acetyl-beta-D-glucosaminyl derivative + GDP + H(+) [RHEA:14257]
  an alpha-Neu5Ac-(2->3)-beta-D-Gal-(1->4)-beta-D-GlcNAc-(1->3)-beta-D-Gal-(1->4)-beta-D-GlcNAc derivative + GDP-beta-L-fucose = an alpha-Neu5Ac-(2->3)-beta-D-Gal-(1->4)-beta-D-GlcNAc-(1->3)-beta-D-Gal-(1->4)-[alpha-L-Fuc-(1->3)]-beta-D-GlcNAc derivative + GDP + H(+) [RHEA:68044]
  a neolactoside nLc4Cer + GDP-beta-L-fucose = a neolactoside III(3)-alpha-Fuc-nLc4Cer + GDP + H(+) [RHEA:48376]
  alpha-D-galactosyl-(1->3)-beta-D-galactosyl-(1->4)-N-acetyl-beta-D-glucosaminyl-(1->3)-beta-D-galactosyl-(1->4)-beta-D-glucosyl-(1<->1')-ceramide + GDP-beta-L-fucose = a neolactoside IV(3)-alpha-Gal,III(3)-alpha-Fuc-nLc4Cer + GDP + H(+) [RHEA:48380]
  alpha-N-glycoloylneuraminosyl-(2->3)-beta-D-galactosyl-(1->4)-N-acetyl-beta-D-glucosaminyl-(1->3)-beta-D-galactosyl-(1->4)-N-acetyl-beta-D-glucosaminyl-(1->3)-beta-D-galactosyl-(1->4)-beta-D-glucosyl-(1<->1')-ceramide + GDP-beta-L-fucose = alpha-N-glycoloylneuraminosyl-(2->3)-beta-D-galactosyl-(1->4)-N-acetyl-beta-D-glucosaminyl-(1->3)-beta-D-galactosyl-(1->4)-[alpha-L-fucosyl-(1->3)]-N-acetyl-beta-D-glucosaminyl-(1->3)-beta-D-galactosyl-(1->4)-beta-D-glucosyl-(1<->1')-ceramide + GDP + H(+) [RHEA:48388]
  beta-D-Gal-(1->4)-beta-D-GlcNAc-(1->3)-beta-D-Gal-(1->4)-D-Glc + GDP-beta-L-fucose = beta-D-Gal-(1->4)-[alpha-L-Fuc-(1->3)]-beta-D-GlcNAc-(1->3)-beta-D-Gal-(1->4)-D-Glc + GDP + H(+) [RHEA:77187]
  an alpha-L-Fuc-(1->2)-beta-D-Gal-(1->4)-beta-D-GlcNAc derivative + GDP-beta-L-fucose = an alpha-L-Fuc-(1->2)-beta-D-Gal-(1->4)-[alpha-L-Fuc-(1->3)]-beta-D-GlcNAc derivative + GDP + H(+) [RHEA:77191]
Member: 4-galactosyl-N-acetylglucosaminide 3-alpha-L-fucosyltransferase (EC 2.4.1.152). Genes: ENSSORG00005024643.1 (A0A673CLR7)
  an N-acetyl-alpha-neuraminyl-(2->3)-beta-D-galactosyl-(1->4)-N-acetyl-beta-D-glucosaminyl derivative + GDP-beta-L-fucose = an alpha-Neu5Ac-(2->3)-beta-D-Gal-(1->4)-[alpha-L-Fuc-(1->3)]-beta-D-GlcNAc derivative + GDP + H(+) [RHEA:56076]
  a beta-D-galactosyl-(1->4)-N-acetyl-beta-D-glucosaminyl derivative + GDP-beta-L-fucose = a beta-D-galactosyl-(1->4)-[alpha-L-fucosyl-(1->3)]-N-acetyl-beta-D-glucosaminyl derivative + GDP + H(+) [RHEA:14257]
  an alpha-Neu5Ac-(2->3)-beta-D-Gal-(1->4)-beta-D-GlcNAc-(1->3)-beta-D-Gal-(1->4)-beta-D-GlcNAc derivative + GDP-beta-L-fucose = an alpha-Neu5Ac-(2->3)-beta-D-Gal-(1->4)-beta-D-GlcNAc-(1->3)-beta-D-Gal-(1->4)-[alpha-L-Fuc-(1->3)]-beta-D-GlcNAc derivative + GDP + H(+) [RHEA:68044]
  a neolactoside nLc4Cer + GDP-beta-L-fucose = a neolactoside III(3)-alpha-Fuc-nLc4Cer + GDP + H(+) [RHEA:48376]
  an alpha-L-Fuc-(1->2)-beta-D-Gal-(1->4)-beta-D-GlcNAc derivative + GDP-beta-L-fucose = an alpha-L-Fuc-(1->2)-beta-D-Gal-(1->4)-[alpha-L-Fuc-(1->3)]-beta-D-GlcNAc derivative + GDP + H(+) [RHEA:77191]
  alpha-D-galactosyl-(1->3)-beta-D-galactosyl-(1->4)-N-acetyl-beta-D-glucosaminyl-(1->3)-beta-D-galactosyl-(1->4)-beta-D-glucosyl-(1<->1')-ceramide + GDP-beta-L-fucose = a neolactoside IV(3)-alpha-Gal,III(3)-alpha-Fuc-nLc4Cer + GDP + H(+) [RHEA:48380]
  beta-D-Gal-(1->4)-beta-D-GlcNAc-(1->3)-beta-D-Gal-(1->4)-D-Glc + GDP-beta-L-fucose = beta-D-Gal-(1->4)-[alpha-L-Fuc-(1->3)]-beta-D-GlcNAc-(1->3)-beta-D-Gal-(1->4)-D-Glc + GDP + H(+) [RHEA:77187]
  alpha-N-glycoloylneuraminosyl-(2->3)-beta-D-galactosyl-(1->4)-N-acetyl-beta-D-glucosaminyl-(1->3)-beta-D-galactosyl-(1->4)-N-acetyl-beta-D-glucosaminyl-(1->3)-beta-D-galactosyl-(1->4)-beta-D-glucosyl-(1<->1')-ceramide + GDP-beta-L-fucose = alpha-N-glycoloylneuraminosyl-(2->3)-beta-D-galactosyl-(1->4)-N-acetyl-beta-D-glucosaminyl-(1->3)-beta-D-galactosyl-(1->4)-[alpha-L-fucosyl-(1->3)]-N-acetyl-beta-D-glucosaminyl-(1->3)-beta-D-galactosyl-(1->4)-beta-D-glucosyl-(1<->1')-ceramide + GDP + H(+) [RHEA:48388]
Member: 4-galactosyl-N-acetylglucosaminide 3-alpha-L-fucosyltransferase (EC 2.4.1.152). Genes: ENSSORG00005003596.1 (A0A672YN87)
  an N-acetyl-alpha-neuraminyl-(2->3)-beta-D-galactosyl-(1->4)-N-acetyl-beta-D-glucosaminyl derivative + GDP-beta-L-fucose = an alpha-Neu5Ac-(2->3)-beta-D-Gal-(1->4)-[alpha-L-Fuc-(1->3)]-beta-D-GlcNAc derivative + GDP + H(+) [RHEA:56076]
  a beta-D-galactosyl-(1->4)-N-acetyl-beta-D-glucosaminyl derivative + GDP-beta-L-fucose = a beta-D-galactosyl-(1->4)-[alpha-L-fucosyl-(1->3)]-N-acetyl-beta-D-glucosaminyl derivative + GDP + H(+) [RHEA:14257]
  an alpha-Neu5Ac-(2->3)-beta-D-Gal-(1->4)-beta-D-GlcNAc-(1->3)-beta-D-Gal-(1->4)-beta-D-GlcNAc derivative + GDP-beta-L-fucose = an alpha-Neu5Ac-(2->3)-beta-D-Gal-(1->4)-beta-D-GlcNAc-(1->3)-beta-D-Gal-(1->4)-[alpha-L-Fuc-(1->3)]-beta-D-GlcNAc derivative + GDP + H(+) [RHEA:68044]
  a neolactoside nLc4Cer + GDP-beta-L-fucose = a neolactoside III(3)-alpha-Fuc-nLc4Cer + GDP + H(+) [RHEA:48376]
  an alpha-L-Fuc-(1->2)-beta-D-Gal-(1->4)-beta-D-GlcNAc derivative + GDP-beta-L-fucose = an alpha-L-Fuc-(1->2)-beta-D-Gal-(1->4)-[alpha-L-Fuc-(1->3)]-beta-D-GlcNAc derivative + GDP + H(+) [RHEA:77191]
  beta-D-Gal-(1->4)-beta-D-GlcNAc-(1->3)-beta-D-Gal-(1->4)-D-Glc + GDP-beta-L-fucose = beta-D-Gal-(1->4)-[alpha-L-Fuc-(1->3)]-beta-D-GlcNAc-(1->3)-beta-D-Gal-(1->4)-D-Glc + GDP + H(+) [RHEA:77187]
  alpha-N-glycoloylneuraminosyl-(2->3)-beta-D-galactosyl-(1->4)-N-acetyl-beta-D-glucosaminyl-(1->3)-beta-D-galactosyl-(1->4)-N-acetyl-beta-D-glucosaminyl-(1->3)-beta-D-galactosyl-(1->4)-beta-D-glucosyl-(1<->1')-ceramide + GDP-beta-L-fucose = alpha-N-glycoloylneuraminosyl-(2->3)-beta-D-galactosyl-(1->4)-N-acetyl-beta-D-glucosaminyl-(1->3)-beta-D-galactosyl-(1->4)-[alpha-L-fucosyl-(1->3)]-N-acetyl-beta-D-glucosaminyl-(1->3)-beta-D-galactosyl-(1->4)-beta-D-glucosyl-(1<->1')-ceramide + GDP + H(+) [RHEA:48388]
  alpha-D-galactosyl-(1->3)-beta-D-galactosyl-(1->4)-N-acetyl-beta-D-glucosaminyl-(1->3)-beta-D-galactosyl-(1->4)-beta-D-glucosyl-(1<->1')-ceramide + GDP-beta-L-fucose = a neolactoside IV(3)-alpha-Gal,III(3)-alpha-Fuc-nLc4Cer + GDP + H(+) [RHEA:48380]
Member: 4-galactosyl-N-acetylglucosaminide 3-alpha-L-fucosyltransferase (EC 2.4.1.152). Genes: LOC115431962 (A0A673B434)
  an N-acetyl-alpha-neuraminyl-(2->3)-beta-D-galactosyl-(1->4)-N-acetyl-beta-D-glucosaminyl derivative + GDP-beta-L-fucose = an alpha-Neu5Ac-(2->3)-beta-D-Gal-(1->4)-[alpha-L-Fuc-(1->3)]-beta-D-GlcNAc derivative + GDP + H(+) [RHEA:56076]
  a beta-D-galactosyl-(1->4)-N-acetyl-beta-D-glucosaminyl derivative + GDP-beta-L-fucose = a beta-D-galactosyl-(1->4)-[alpha-L-fucosyl-(1->3)]-N-acetyl-beta-D-glucosaminyl derivative + GDP + H(+) [RHEA:14257]
  an alpha-Neu5Ac-(2->3)-beta-D-Gal-(1->4)-beta-D-GlcNAc-(1->3)-beta-D-Gal-(1->4)-beta-D-GlcNAc derivative + GDP-beta-L-fucose = an alpha-Neu5Ac-(2->3)-beta-D-Gal-(1->4)-beta-D-GlcNAc-(1->3)-beta-D-Gal-(1->4)-[alpha-L-Fuc-(1->3)]-beta-D-GlcNAc derivative + GDP + H(+) [RHEA:68044]
  an alpha-Neu5Ac-(2->3)-beta-D-Gal-(1->4)-beta-D-GlcNAc6S derivative + GDP-beta-L-fucose = an alpha-Neu5Ac-(2->3)-beta-D-Gal-(1->4)-[alpha-L-Fuc-(1->3)]-beta-D-GlcNAc6S derivative + GDP + H(+) [RHEA:62004]
Member. Genes: uggt1 (A0A673B0B5), uggt2 (A0A673BY12)
  N(4)-(alpha-D-Man-(1->2)-alpha-D-Man-(1->2)-alpha-D-Man-(1->3)-[alpha-D-Man-(1->2)-alpha-D-Man-(1->3)-[alpha-D-Man-(1->2)-alpha-D-Man-(1->6)]-alpha-D-Man-(1->6)]-beta-D-Man-(1->4)-beta-D-GlcNAc-(1->4)-beta-D-GlcNAc)-L-asparaginyl-[protein] (N-glucan mannose isomer 9A1,2,3B1,2,3) + UDP-alpha-D-glucose = N(4)-(alpha-D-Glc-(1->3)-alpha-D-Man-(1->2)-alpha-D-Man-(1->2)-alpha-D-Man-(1->3)-[alpha-D-Man-(1->2)-alpha-D-Man-(1->3)-[alpha-D-Man-(1->2)-alpha-D-Man-(1->6)]-alpha-D-Man-(1->6)]-beta-D-Man-(1->4)-beta-D-GlcNAc-(1->4)-beta-D-GlcNAc)-L-asparaginyl-[protein] + UDP + H(+) [RHEA:61304]
Member: peptide-O-fucosyltransferase (EC 2.4.1.221). Genes: ENSSORG00005003074.1 (A0A672YKK9), pofut1 (A0A673BJK3), fut11 (A0A673C7Z2)
  L-seryl-[protein] + GDP-beta-L-fucose = 3-O-(alpha-L-fucosyl)-L-seryl-[protein] + GDP + H(+) [RHEA:63644]
  L-threonyl-[protein] + GDP-beta-L-fucose = 3-O-(alpha-L-fucosyl)-L-threonyl-[protein] + GDP + H(+) [RHEA:70491]
Member: peptide-O-fucosyltransferase (EC 2.4.1.221). Genes: fut7 (A0A672YJR7), pofut1 (A0A673BI93), fut11 (A0A673C6Q8)
  L-threonyl-[protein] + GDP-beta-L-fucose = 3-O-(alpha-L-fucosyl)-L-threonyl-[protein] + GDP + H(+) [RHEA:70491]
  L-seryl-[protein] + GDP-beta-L-fucose = 3-O-(alpha-L-fucosyl)-L-seryl-[protein] + GDP + H(+) [RHEA:63644]
Member: polyprenal reductase (EC 1.3.1.94); 3-oxo-5alpha-steroid 4-dehydrogenase (NADP(+)) (EC 1.3.1.22). Genes: srd5a3 (A0A673AWE8)
  a di-trans,poly-cis-dolichal + NADP(+) = a di-trans,poly-cis-polyprenal + NADPH + H(+) [RHEA:80727]
  androst-4-ene-3,17-dione + NADPH + H(+) = 5alpha-androstan-3,17-dione + NADP(+) [RHEA:50816]
  17beta-hydroxy-5alpha-androstan-3-one + NADP(+) = testosterone + NADPH + H(+) [RHEA:50820]
  a 3-oxo-5alpha-steroid + NADP(+) = a 3-oxo-Delta(4)-steroid + NADPH + H(+) [RHEA:54384]
Other members. Genes: galnt18a (A0A672Y403), galnt9 (A0A672YNP0), ddost (A0A672YQY7), tmtc1 (A0A672YVI2), rpn2 (A0A672YVT2), dpm3 (A0A672YZR0), tmtc3 (A0A672Z171), ENSSORG00005008222.1 (A0A672ZGP8), galnt8 (A0A672ZI72), alg9 (A0A672ZN25), LOC115421413 (A0A672ZN54), LOC115420424 (A0A672ZNB4), LOC115427386 (A0A672ZP16), tmtc2b (A0A672ZWC5), galnt1 (A0A673A428), ext1c (A0A673AAS3), ostc (A0A673ABW6), mgat2 (A0A673AGV6), dad1 (A0A673ARZ9), alg8 (A0A673B1V4), ENSSORG00005016808.1 (A0A673B2N5), galnt15 (A0A673B8F7), rpn1 (A0A673BCF1), galnt7 (A0A673BD95), tmtc2a (A0A673BEN2), si:ch73-91k6.2 (A0A673BM68), galnt17 (A0A673BX20), LOC115422416 (A0A673BZT9), ogt.1 (A0A673C0V0), galnt2 (A0A673C2A7), tusc3 (A0A673C6V5), poc1bl (A0A673CF55), galnt18b (A0A673CIB5), galnt12 (A0A673CJ34), tmtc4 (A0A673CL03), galnt13 (A0A673CMV8), galnt5 (A0A673CUC4)

Pathway: protein glycosylation (protein modification) in Sphaeramia orbicularis.
